7-cyano-7-deazaguanine biosynthesis in Noviherbaspirillum humi

Class: Purine metabolism. Proteins placed by automatic annotation (unreviewed entries).

Member: 6-carboxytetrahydropterin synthase (EC 4.1.2.50). Genes: SAMN06265795_106138 (A0A239H9T8)
  7,8-dihydroneopterin 3'-triphosphate + H2O = 6-carboxy-5,6,7,8-tetrahydropterin + triphosphate + acetaldehyde + 2 H(+) [RHEA:27966]
Member: 7-carboxy-7-deazaguanine synthase (EC 4.3.99.3). Genes: queE (SAMN06265795_106137, A0A239H877)
  6-carboxy-5,6,7,8-tetrahydropterin + H(+) = 7-carboxy-7-carbaguanine + NH4(+) [RHEA:27974]
Member: 7-cyano-7-deazaguanine synthase (EC 6.3.4.20). Genes: queC (SAMN06265795_101449, A0A239CGY5)
  7-carboxy-7-carbaguanine + NH4(+) + 2 ATP = 7-cyano-7-carbaguanine + 2 AMP + 2 diphosphate + 2 H(+) [RHEA:27982]
